Starch and sucrose metabolism - Actinobacillus arthritidis
KEGG pathway aart00500
Organism: Actinobacillus arthritidis (Prokaryotes > Bacteria > other Gammaproteobacteria > Actinobacillus)
Derived from the reference map by orthology, which does not show that the pathway is active here.
Class: Metabolism > Carbohydrate metabolism

## Glycogen biosynthesis, glucose-1P => glycogen/starch (module M00854, complete in this genome)
(1) D-Glucose 1-phosphate => UDP-glucose. UTP + D-Glucose 1-phosphate <=> Diphosphate + UDP-glucose (R00289, EC 2.7.7.9). Catalysed by UTP--glucose-1-phosphate uridylyltransferase: galU (NYR89_03565).
(2) UDP-glucose => Amylose. Reaction R00292. No gene is listed for this step.
(3) From the substrate of step 1: D-Glucose 1-phosphate => ADP-glucose. ATP + D-Glucose 1-phosphate <=> Diphosphate + ADP-glucose (R00948, EC 2.7.7.27). Catalysed by glucose-1-phosphate adenylyltransferase: glgC (NYR89_02315).
(4) ADP-glucose => Amylose. ADP-glucose + Amylose <=> ADP + Amylose (R02421, EC 2.4.1.21). Catalysed by starch synthase: glgA (NYR89_02320).
(5) Amylose <=> Starch (R02110, EC 2.4.1.18). Catalysed by 1,4-alpha-glucan branching enzyme: glgB (NYR89_02305).

## Further reactions
- Starch => D-Glucose 1-phosphate. Starch + Orthophosphate <=> Amylose + D-Glucose 1-phosphate (R02111, EC 2.4.1.1). Catalysed by glycogen phosphorylase: NYR89_02325; 4-alpha-glucanotransferase: malQ (NYR89_06015).
- D-Glucose 6-phosphate <=> D-Fructose 6-phosphate (R00771, EC 5.3.1.9). Catalysed by glucose-6-phosphate isomerase: pgi (NYR89_00825).
- alpha,alpha-Trehalose => alpha,alpha'-Trehalose 6-phosphate. alpha,alpha-Trehalose + Protein N(pi)-phospho-L-histidine <=> alpha,alpha'-Trehalose 6-phosphate + Protein histidine (R02780, EC 2.7.1.201). Catalysed by sugar PTS system EIIA component: crr (NYR89_06960).
- Maltose => D-Glucose. Maltose + H2O <=> 2 D-Glucose (R00028, EC 3.2.1.20). Catalysed by alpha-glucosidase: NYR89_05770.
- Maltose => Maltose 6'-phosphate. Protein N(pi)-phospho-L-histidine + Maltose <=> Protein histidine + Maltose 6'-phosphate (R04111, EC 2.7.1.208). Catalysed by sugar PTS system EIIA component: crr.
- Maltose => D-Glucose + Amylose. Amylose + n D-Glucose <=> n Maltose (R05196, EC 2.4.1.25). Catalysed by 4-alpha-glucanotransferase: malQ.
- Sucrose => D-Glucose + D-Fructose. Sucrose + H2O <=> D-Fructose + D-Glucose (R00801, EC 3.2.1.20, 3.2.1.26). Catalysed by alpha-glucosidase: NYR89_05770; beta-fructofuranosidase: NYR89_06770.
- D-Fructose => D-Fructose 6-phosphate. ATP + D-Fructose <=> ADP + D-Fructose 6-phosphate (R00760, EC 2.7.1.4). Catalysed by fructokinase: NYR89_06775.
- Sucrose => Sucrose 6-phosphate. Sucrose + Protein N(pi)-phospho-L-histidine <=> Sucrose 6-phosphate + Protein histidine (R00811, EC 2.7.1.211). Catalysed by sucrose PTS system EIIBCA or EIIBC component: NYR89_06935.
- Sucrose 6-phosphate => D-Fructose + D-Glucose 6-phosphate. Sucrose 6-phosphate + H2O <=> D-Fructose + D-Glucose 6-phosphate (R03921, EC 3.2.1.26). Catalysed by beta-fructofuranosidase: NYR89_06770.

## Modules complete in this genome
- Glycogen biosynthesis, glucose-1P => glycogen/starch (M00854)
